# Exopolysaccharide biosynthesis - Granulosicoccus antarcticus
KEGG pathway gai00543
Organism: Granulosicoccus antarcticus (Prokaryotes > Bacteria > other Gammaproteobacteria > Granulosicoccus)
Derived from the reference map by orthology, which does not show that the pathway is active here.
Class: Metabolism > Glycan biosynthesis and metabolism

Genes:
  cysE (IMCC3135_25640): serine O-acetyltransferase [K00640; EC 2.3.1.30]
  wecA_1 (IMCC3135_22315): UDP-GlcNAc:undecaprenyl-phosphate/decaprenyl-phosphate GlcNAc-1-phosphate transferase [K02851; EC 2.7.8.33, 2.7.8.35]
  patA (IMCC3135_27210): alginate O-acetyltransferase complex protein AlgI [K19294]
